Pathway: Phosphotransferase system (PTS) - Azospirillum brasilense Az39
KEGG pathway abq02060
Organism: Azospirillum brasilense Az39 (Prokaryotes > Bacteria > Alphaproteobacteria > Azospirillum)
Derived from the reference map by orthology, which does not show that the pathway is active here.
Class: Environmental Information Processing > Membrane transport

[Interactions and regulation (reference wiring, genes placed by orthology)]
- ABAZ39_15160 [ptsI] activates ABAZ39_15155 [ptsH] by phosphorylation.
- ABAZ39_15155 [ptsH] activates ABAZ39_15150 [manXa] by phosphorylation.
- ABAZ39_15150 [manXa] is linked to D-Mannose 6-phosphate (relation type not given).
- ABAZ39_15160 [ptsI] activates ABAZ39_30160 [fruB]/ABAZ39_31260 [fruB]/ABAZ39_15155 [ptsH] by phosphorylation.
- ABAZ39_30160 [fruB]/ABAZ39_31260 [fruB]/ABAZ39_15155 [ptsH] activates ABAZ39_30150 [fruA]/ABAZ39_31270 [fruA] by phosphorylation.
- D-Mannose is linked to ABAZ39_15150 [manXa] (relation type not given).
- ABAZ39_30155 [fruK]/ABAZ39_31265 [fruK] is linked to beta-D-Fructose 1,6-bisphosphate (relation type not given).
- Nitrogen is linked to ABAZ39_15515 [ptsN]/ABAZ39_21490 [ptsN] (relation type not given).

[Genes]
- ABAZ39_15160: phosphoenolpyruvate-protein phosphotransferase [K08483; EC 2.7.3.9]
- ABAZ39_15155: serine kinase [K02784]
- ABAZ39_15150: PTS fructose transporter subunit IIA [K02793; EC 2.7.1.191]
- ABAZ39_30160: PTS fructose transporter subunit IIA [K23993; EC 2.7.3.9, 2.7.1.202]
- ABAZ39_31260: PTS fructose transporter subunit IIA [K23993; EC 2.7.3.9, 2.7.1.202]
- ABAZ39_30150: PTS fructose transporter subunit IIBC [K02770; EC 2.7.1.202]
- ABAZ39_31270: PTS fructose transporter subunit IIBC [K02770; EC 2.7.1.202]
- ABAZ39_30155: 1-phosphofructokinase [K00882; EC 2.7.1.56]
- ABAZ39_31265: hypothetical protein [K00882; EC 2.7.1.56]
- ABAZ39_15495: peptidase [K08484; EC 2.7.3.9]
- ABAZ39_15515: nitrogen regulatory protein [K02806; EC 2.7.1.-]
- ABAZ39_21490: nitrogen regulatory protein [K02806; EC 2.7.1.-]
